Organism: Pararhizobium mangrovi. Proteins placed by automatic annotation (unreviewed entries).

Sub-pathway: D-alanine from L-alanine
Step 1 of 1: alanine racemase (EC 5.1.1.1). Genes: alr (FJU11_02260, A0A506UC68)
  L-alanine = D-alanine [RHEA:20249]

Pathway: D-alanine biosynthesis (amino-acid biosynthesis) in Pararhizobium mangrovi.
